Cell cycle organisation > organelle division > plastid division > FtsZ ring placement
Saccharum spontaneum, MapMan bin assignment (PLAZA 5.0)

Identifier: 13.6.1.2
Parent bin: Cell cycle organisation > organelle division > plastid division
Child terms with annotated genes: Cell cycle organisation > organelle division > plastid division > FtsZ ring placement > assembly factor (MinD) (3); Cell cycle organisation > organelle division > plastid division > FtsZ ring placement > MinD-interacting factor (MCD1) (2); Cell cycle organisation > organelle division > plastid division > FtsZ ring placement > assembly factor (MinE) (4); Cell cycle organisation > organelle division > plastid division > FtsZ ring placement > assembly factor (ARC3) (2); Cell cycle organisation > organelle division > plastid division > FtsZ ring placement > assembly regulator (ARC6) (4); Cell cycle organisation > organelle division > plastid division > FtsZ ring placement > assembly regulator (PARC6) (1)

Cell cycle organisation > organelle division > plastid division > FtsZ ring placement > assembly factor (MinD) (3):
Sspon.08G0013180-1A Sspon.08G0013180-2B Sspon.08G0013180-3D

Cell cycle organisation > organelle division > plastid division > FtsZ ring placement > MinD-interacting factor (MCD1) (2):
- Sspon.05G0004610-1A
- Sspon.05G0004610-2B

Cell cycle organisation > organelle division > plastid division > FtsZ ring placement > assembly factor (MinE) (4):
Sspon.02G0027360-1P, Sspon.02G0027360-2B, Sspon.02G0027360-1A, Sspon.02G0027360-3C

Cell cycle organisation > organelle division > plastid division > FtsZ ring placement > assembly factor (ARC3) (2):
- Sspon.02G0008230-1A
- Sspon.02G0008230-2B

Cell cycle organisation > organelle division > plastid division > FtsZ ring placement > assembly regulator (ARC6) (4):
Sspon.04G0019920-1A, Sspon.04G0019920-1P, Sspon.04G0019920-2C, Sspon.04G0019920-3D

Cell cycle organisation > organelle division > plastid division > FtsZ ring placement > assembly regulator (PARC6) (1):
- Sspon.05G0036790-1D
